A KEGG organism pathway
Organism: Streptomyces tanashiensis (Prokaryotes > Bacteria > Actinomycetota > Streptomyces)
The steps and any description are KEGG's general ones. This genome's genes are matched to them by orthology.

Reactions:
  Palmitoyl-CoA => Hexadecanoic acid. Palmitoyl-CoA + H2O <=> CoA + Hexadecanoic acid (R01274, EC 3.1.2.2, 3.1.2.20, 3.1.2.-). Catalysed by acyl-CoA thioesterase I: LDH80_20045; acyl-CoA thioesterase II: LDH80_25530, LDH80_33475.
  Octadecanoyl-[acyl-carrier protein] => Oleoyl-[acyl-carrier protein]. Octadecanoyl-[acyl-carrier protein] + 2 Reduced ferredoxin + Oxygen + 2 H+ <=> Oleoyl-[acyl-carrier protein] + 2 Oxidized ferredoxin + 2 H2O (R03370, EC 1.14.19.2). Catalysed by acyl-[acyl-carrier protein] desaturase: LDH80_07980.
  Stearoyl-CoA => Oleoyl-CoA. Stearoyl-CoA + 2 Ferrocytochrome b5 + Oxygen + 2 H+ <=> Oleoyl-CoA + 2 Ferricytochrome b5 + 2 H2O (R02222, EC 1.14.19.1). Catalysed by stearoyl-CoA desaturase (Delta-9 desaturase): LDH80_23730.
  Palmitoyl-CoA => Palmitoleoyl-CoA. Palmitoyl-CoA + 2 Ferrocytochrome b5 + Oxygen + 2 H+ <=> Palmitoleoyl-CoA + 2 Ferricytochrome b5 + 2 H2O (R12173, EC 1.14.19.1). Catalysed by stearoyl-CoA desaturase (Delta-9 desaturase): LDH80_23730.

This pathway is Biosynthesis of unsaturated fatty acids - Streptomyces tanashiensis.
KEGG pathway staa01040
Class: Metabolism > Lipid metabolism
